Solute transport > carrier-mediated transport > IT superfamily > phosphate transporter (PHO)
Manihot esculenta, MapMan bin assignment (MapMan store resource 540)

Identifier: 24.2.7.4
Parent bin: Solute transport > carrier-mediated transport > IT superfamily

Genes assigned to this bin (8):
- LOC110600886 (phosphate transporter PHO1)
- LOC110609757 (phosphate transporter PHO1 homolog 9)
- LOC110612002 (phosphate transporter PHO1)
- LOC110615066 (phosphate transporter PHO1 homolog 3)
- LOC110617707 (phosphate transporter PHO1 homolog 1)
- LOC110618660 (phosphate transporter PHO1 homolog 9)
- LOC110622831 (phosphate transporter PHO1 homolog 10)
- LOC110623783 (phosphate transporter PHO1 homolog 3-like)
